Pool reactions in Phascolarctos cinereus (part 1 of 2)
Subsystem of 38626 (GEMsforTrophicLevels), a genome-scale metabolic model of Phascolarctos cinereus. It holds 49 reactions and 19 genes.

1. HMR_0010, EC 3.1.1.23
   1-acylglycerol-VLDL pool + H2O => glycerol + fatty acid-VLDL pool  (cytosol)
   Genes: ABHD6 or ABHD12 or MGLL

2. HMR_0011
   0.5 fatty acid-chylomicron pool + 0.5 fatty acid-VLDL pool => fatty acid-uptake pool  (extracellular)

3. HMR_0012
   fatty acid-uptake pool => 0.0001 (10Z)-heptadecenoic acid + 0.0001 (11Z,14Z)-eicosadienoic acid + 0.0001 (11Z,14Z,17Z)-eicosatrienoic acid + 0.0001 (13Z)-eicosenoic acid + 0.0001 (13Z)-octadecenoic acid + 0.0001 (13Z,16Z)-docosadienoic acid + 0.0001 (4Z,7Z,10Z,13Z,16Z)-DPA + 0.0001 (6Z,9Z)-octadecadienoic acid + 0.0001 (6Z,9Z,12Z,15Z,18Z)-TPA + 0.0001 (6Z,9Z,12Z,15Z,18Z,21Z)-THA + 0.0001 (7Z)-octadecenoic acid + 0.0001 (7Z)-tetradecenoic acid + 0.0001 (9E)-tetradecenoic acid + 0.0001 (9Z,12Z,15Z,18Z)-TTA + 0.0001 (9Z,12Z,15Z,18Z,21Z)-TPA + 0.0001 10,13,16,19-docosatetraenoic acid + 0.0001 10,13,16-docosatriynoic acid + 0.0001 12,15,18,21-tetracosatetraenoic acid + 0.0001 13,16,19-docosatrienoic acid + 0.0001 7-palmitoleic acid + 0.0001 8,11-eicosadienoic acid + 0.0001 9-eicosenoic acid + 0.0001 9-heptadecylenic acid + 0.0001 adrenic acid + 0.0082 arachidonate + 0.0001 behenic acid + 0.0001 cerotic acid + 0.0001 cis-cetoleic acid + 0.0001 cis-erucic acid + 0.0001 cis-gondoic acid + 0.0001 cis-vaccenic acid + 0.0041 DHA + 0.002 dihomo-gamma-linolenate + 0.0001 DPA + 0.0001 eicosanoate + 0.0001 elaidate + 0.001 EPA + 0.0001 gamma-linolenate + 0.0001 henicosanoic acid + 0.0001 lauric acid + 0.0001 lignocerate + 0.1535 linoleate + 0.0092 linolenate + 0.0001 margaric acid + 0.0001 mead acid + 0.0338 myristic acid + 0.0001 nervonic acid + 0.0001 nonadecylic acid + 0.3837 oleate + 0.0001 omega-3-arachidonic acid + 0.3015 palmitate + 0.0522 palmitolate + 0.0001 pentadecylic acid + 0.0001 physeteric acid + 0.046 stearate + 0.0001 stearidonic acid + 0.0001 tricosanoic acid + 0.0001 tridecylic acid + 0.0001 ximenic acid  (extracellular)

4. HMR_0013, EC 3.1.1.34
   HDL => 20 cholesterol + 160 cholesterol-ester pool + HDL remnant  (extracellular)
   Genes: LPL

5. HMR_0014, EC 3.1.1.34
   LDL => 680 cholesterol + 1515 cholesterol-ester pool + LDL remnant  (extracellular)
   Genes: LPL

6. HMR_0477
   2 bile-PC pool + PC-LD pool + PE-LD pool => phospholipids extracellular pool  (extracellular)

7. HMR_0685
   fatty acid-LD-TG1 pool (liver tissue) => 0.0001 (10Z)-heptadecenoic acid + 0.0001 (11Z,14Z)-eicosadienoic acid + 0.0001 (11Z,14Z,17Z)-eicosatrienoic acid + 0.0001 (13Z)-eicosenoic acid + 0.0001 (13Z)-octadecenoic acid + 0.0001 (13Z,16Z)-docosadienoic acid + 0.0001 (4Z,7Z,10Z,13Z,16Z)-DPA + 0.0001 (6Z,9Z)-octadecadienoic acid + 0.0001 (6Z,9Z,12Z,15Z,18Z)-TPA + 0.0001 (6Z,9Z,12Z,15Z,18Z,21Z)-THA + 0.0001 (7Z)-octadecenoic acid + 0.0001 (7Z)-tetradecenoic acid + 0.0001 (9E)-tetradecenoic acid + 0.0001 (9Z,12Z,15Z,18Z)-TTA + 0.0001 (9Z,12Z,15Z,18Z,21Z)-TPA + 0.0001 10,13,16,19-docosatetraenoic acid + 0.0001 10,13,16-docosatriynoic acid + 0.0001 12,15,18,21-tetracosatetraenoic acid + 0.0001 13,16,19-docosatrienoic acid + 0.0001 7-palmitoleic acid + 0.0001 8,11-eicosadienoic acid + 0.0001 9-eicosenoic acid + 0.0001 9-heptadecylenic acid + 0.0001 adrenic acid + 0.0024 arachidonate + 0.0001 behenic acid + 0.0001 cerotic acid + 0.0001 cis-cetoleic acid + 0.0001 cis-erucic acid + 0.0001 cis-gondoic acid + 0.0208 cis-vaccenic acid + 0.0005 DHA + 0.0013 dihomo-gamma-linolenate + 0.0017 DPA + 0.0001 eicosanoate + 0.0001 elaidate + 0.0013 EPA + 0.0048 gamma-linolenate + 0.0001 henicosanoic acid + 0.0001 lauric acid + 0.0001 lignocerate + 0.0741 linoleate + 0.0037 linolenate + 0.0001 margaric acid + 0.0001 mead acid + 0.0096 myristic acid + 0.0001 nervonic acid + 0.0001 nonadecylic acid + 0.122 oleate + 0.0001 omega-3-arachidonic acid + 0.64 palmitate + 0.0286 palmitolate + 0.0001 pentadecylic acid + 0.0001 physeteric acid + 0.082 stearate + 0.0028 stearidonic acid + 0.0001 tricosanoic acid + 0.0001 tridecylic acid + 0.0001 ximenic acid  (cytosol)
   Evidence: PMID 16137923

8. HMR_0688
   fatty acid-LD-PC pool (liver tissue) <=> 0.0005 (10Z)-heptadecenoic acid + 0.0005 (11Z,14Z)-eicosadienoic acid + 0.0005 (11Z,14Z,17Z)-eicosatrienoic acid + 0.0005 (13Z)-eicosenoic acid + 0.0005 (13Z)-octadecenoic acid + 0.0005 (13Z,16Z)-docosadienoic acid + 0.0039 (4Z,7Z,10Z,13Z,16Z)-DPA + 0.0005 (6Z,9Z)-octadecadienoic acid + 0.0005 (6Z,9Z,12Z,15Z,18Z)-TPA + 0.0005 (6Z,9Z,12Z,15Z,18Z,21Z)-THA + 0.0005 (7Z)-octadecenoic acid + 0.0005 (7Z)-tetradecenoic acid + 0.0005 (9E)-tetradecenoic acid + 0.0005 (9Z,12Z,15Z,18Z)-TTA + 0.0005 (9Z,12Z,15Z,18Z,21Z)-TPA + 0.0005 10,13,16,19-docosatetraenoic acid + 0.0005 10,13,16-docosatriynoic acid + 0.0005 12,15,18,21-tetracosatetraenoic acid + 0.0005 13,16,19-docosatrienoic acid + 0.0005 7-palmitoleic acid + 0.0005 8,11-eicosadienoic acid + 0.0005 9-eicosenoic acid + 0.0005 9-heptadecylenic acid + 0.0011 adrenic acid + 0.0709 arachidonate + 0.0005 behenic acid + 0.0005 cerotic acid + 0.0005 cis-cetoleic acid + 0.0005 cis-erucic acid + 0.0005 cis-gondoic acid + 0.0271 cis-vaccenic acid + 0.0252 DHA + 0.0228 dihomo-gamma-linolenate + 0.0056 DPA + 0.0005 eicosanoate + 0.0005 elaidate + 0.0109 EPA + 0.0036 gamma-linolenate + 0.0005 henicosanoic acid + 0.0005 lauric acid + 0.0005 lignocerate + 0.2479 linoleate + 0.0047 linolenate + 0.0005 margaric acid + 0.0005 mead acid + 0.0054 myristic acid + 0.0005 nervonic acid + 0.0005 nonadecylic acid + 0.1143 oleate + 0.0178 omega-3-arachidonic acid + 0.2781 palmitate + 0.0105 palmitolate + 0.0005 pentadecylic acid + 0.0005 physeteric acid + 0.1271 stearate + 0.0026 stearidonic acid + 0.0005 tricosanoic acid + 0.0005 tridecylic acid + 0.0005 ximenic acid  (cytosol)
   Evidence: PMID 16137923

9. HMR_0692
   fatty acid-LD-SM pool (liver tissue) <=> 0.002 (10Z)-heptadecenoic acid + 0.002 (11Z,14Z)-eicosadienoic acid + 0.002 (11Z,14Z,17Z)-eicosatrienoic acid + 0.002 (13Z)-eicosenoic acid + 0.002 (13Z)-octadecenoic acid + 0.002 (13Z,16Z)-docosadienoic acid + 0.002 (4Z,7Z,10Z,13Z,16Z)-DPA + 0.002 (6Z,9Z)-octadecadienoic acid + 0.002 (6Z,9Z,12Z,15Z,18Z)-TPA + 0.002 (6Z,9Z,12Z,15Z,18Z,21Z)-THA + 0.002 (7Z)-octadecenoic acid + 0.002 (7Z)-tetradecenoic acid + 0.002 (9E)-tetradecenoic acid + 0.002 (9Z,12Z,15Z,18Z)-TTA + 0.002 (9Z,12Z,15Z,18Z,21Z)-TPA + 0.002 10,13,16,19-docosatetraenoic acid + 0.002 10,13,16-docosatriynoic acid + 0.002 12,15,18,21-tetracosatetraenoic acid + 0.002 13,16,19-docosatrienoic acid + 0.002 7-palmitoleic acid + 0.002 8,11-eicosadienoic acid + 0.002 9-eicosenoic acid + 0.002 9-heptadecylenic acid + 0.002 adrenic acid + 0.0136 arachidonate + 0.002 behenic acid + 0.002 cerotic acid + 0.002 cis-cetoleic acid + 0.002 cis-erucic acid + 0.002 cis-gondoic acid + 0.0453 cis-vaccenic acid + 0.003 DHA + 0.002 dihomo-gamma-linolenate + 0.002 DPA + 0.002 eicosanoate + 0.002 elaidate + 0.0068 EPA + 0.002 gamma-linolenate + 0.002 henicosanoic acid + 0.002 lauric acid + 0.002 lignocerate + 0.025 linoleate + 0.0075 linolenate + 0.002 margaric acid + 0.002 mead acid + 0.011 myristic acid + 0.002 nervonic acid + 0.002 nonadecylic acid + 0.061 oleate + 0.002 omega-3-arachidonic acid + 0.557 palmitate + 0.0358 palmitolate + 0.002 pentadecylic acid + 0.002 physeteric acid + 0.138 stearate + 0.002 stearidonic acid + 0.002 tricosanoic acid + 0.002 tridecylic acid + 0.002 ximenic acid  (cytosol)
   Evidence: PMID 16137923

10. Fatty acid pool formation and breakdown (HMR_10033)
   fatty acid pool <=> 0.0004 (10Z)-heptadecenoic acid + 0.0004 (11Z,14Z)-eicosadienoic acid + 0.0004 (11Z,14Z,17Z)-eicosatrienoic acid + 0.0004 (13Z)-eicosenoic acid + 0.0004 (13Z)-octadecenoic acid + 0.0004 (13Z,16Z)-docosadienoic acid + 0.0038 (4Z,7Z,10Z,13Z,16Z)-DPA + 0.0004 (6Z,9Z)-octadecadienoic acid + 0.0004 (6Z,9Z,12Z,15Z,18Z)-TPA + 0.0004 (6Z,9Z,12Z,15Z,18Z,21Z)-THA + 0.0004 (7Z)-octadecenoic acid + 0.0004 (7Z)-tetradecenoic acid + 0.0004 (9E)-tetradecenoic acid + 0.0004 (9Z,12Z,15Z,18Z)-TTA + 0.0004 (9Z,12Z,15Z,18Z,21Z)-TPA + 0.0004 10,13,16,19-docosatetraenoic acid + 0.0004 10,13,16-docosatriynoic acid + 0.0004 12,15,18,21-tetracosatetraenoic acid + 0.0004 13,16,19-docosatrienoic acid + 0.0004 7-palmitoleic acid + 0.0004 8,11-eicosadienoic acid + 0.0004 9-eicosenoic acid + 0.0004 9-heptadecylenic acid + 0.0014 adrenic acid + 0.1083 arachidonate + 0.0004 behenic acid + 0.0004 cerotic acid + 0.0004 cis-cetoleic acid + 0.0004 cis-erucic acid + 0.0004 cis-gondoic acid + 0.025 cis-vaccenic acid + 0.0278 DHA + 0.0215 dihomo-gamma-linolenate + 0.0059 DPA + 0.0004 eicosanoate + 0.0004 elaidate + 0.0116 EPA + 0.0029 gamma-linolenate + 0.0004 henicosanoic acid + 0.0004 lauric acid + 0.0004 lignocerate + 0.1915 linoleate + 0.0084 linolenate + 0.0004 margaric acid + 0.0004 mead acid + 0.0133 myristic acid + 0.0004 nervonic acid + 0.0004 nonadecylic acid + 0.1545 oleate + 0.0115 omega-3-arachidonic acid + 0.222 palmitate + 0.0219 palmitolate + 0.0004 pentadecylic acid + 0.0004 physeteric acid + 0.1498 stearate + 0.0025 stearidonic acid + 0.0004 tricosanoic acid + 0.0004 tridecylic acid + 0.0004 ximenic acid  (cytosol)

11. HMR_0686
   fatty acid-LD-TG2 pool (liver tissue) => 0.0001 (10Z)-heptadecenoic acid + 0.0001 (11Z,14Z)-eicosadienoic acid + 0.0001 (11Z,14Z,17Z)-eicosatrienoic acid + 0.0001 (13Z)-eicosenoic acid + 0.0001 (13Z)-octadecenoic acid + 0.0001 (13Z,16Z)-docosadienoic acid + 0.0016 (4Z,7Z,10Z,13Z,16Z)-DPA + 0.0001 (6Z,9Z)-octadecadienoic acid + 0.0001 (6Z,9Z,12Z,15Z,18Z)-TPA + 0.0001 (6Z,9Z,12Z,15Z,18Z,21Z)-THA + 0.0001 (7Z)-octadecenoic acid + 0.0001 (7Z)-tetradecenoic acid + 0.0001 (9E)-tetradecenoic acid + 0.0001 (9Z,12Z,15Z,18Z)-TTA + 0.0001 (9Z,12Z,15Z,18Z,21Z)-TPA + 0.0001 10,13,16,19-docosatetraenoic acid + 0.0001 10,13,16-docosatriynoic acid + 0.0001 12,15,18,21-tetracosatetraenoic acid + 0.0001 13,16,19-docosatrienoic acid + 0.0001 7-palmitoleic acid + 0.0001 8,11-eicosadienoic acid + 0.0001 9-eicosenoic acid + 0.0001 9-heptadecylenic acid + 0.0032 adrenic acid + 0.0521 arachidonate + 0.0001 behenic acid + 0.0001 cerotic acid + 0.0001 cis-cetoleic acid + 0.0001 cis-erucic acid + 0.0001 cis-gondoic acid + 0.0217 cis-vaccenic acid + 0.0081 DHA + 0.0023 dihomo-gamma-linolenate + 0.0018 DPA + 0.0001 eicosanoate + 0.0001 elaidate + 0.0003 EPA + 0.003 gamma-linolenate + 0.0001 henicosanoic acid + 0.0001 lauric acid + 0.0001 lignocerate + 0.281 linoleate + 0.0119 linolenate + 0.0001 margaric acid + 0.0001 mead acid + 0.0024 myristic acid + 0.0001 nervonic acid + 0.0001 nonadecylic acid + 0.4226 oleate + 0.0001 omega-3-arachidonic acid + 0.12 palmitate + 0.0229 palmitolate + 0.0001 pentadecylic acid + 0.0001 physeteric acid + 0.0384 stearate + 0.0025 stearidonic acid + 0.0001 tricosanoic acid + 0.0001 tridecylic acid + 0.0001 ximenic acid  (cytosol)
   Evidence: PMID 16137923

12. HMR_0687
   fatty acid-LD-TG3 pool (liver tissue) => 0.0001 (10Z)-heptadecenoic acid + 0.0001 (11Z,14Z)-eicosadienoic acid + 0.0001 (11Z,14Z,17Z)-eicosatrienoic acid + 0.0001 (13Z)-eicosenoic acid + 0.0001 (13Z)-octadecenoic acid + 0.0001 (13Z,16Z)-docosadienoic acid + 0.0011 (4Z,7Z,10Z,13Z,16Z)-DPA + 0.0001 (6Z,9Z)-octadecadienoic acid + 0.0001 (6Z,9Z,12Z,15Z,18Z)-TPA + 0.0001 (6Z,9Z,12Z,15Z,18Z,21Z)-THA + 0.0001 (7Z)-octadecenoic acid + 0.0001 (7Z)-tetradecenoic acid + 0.0001 (9E)-tetradecenoic acid + 0.0001 (9Z,12Z,15Z,18Z)-TTA + 0.0001 (9Z,12Z,15Z,18Z,21Z)-TPA + 0.0001 10,13,16,19-docosatetraenoic acid + 0.0001 10,13,16-docosatriynoic acid + 0.0001 12,15,18,21-tetracosatetraenoic acid + 0.0001 13,16,19-docosatrienoic acid + 0.0001 7-palmitoleic acid + 0.0001 8,11-eicosadienoic acid + 0.0001 9-eicosenoic acid + 0.0001 9-heptadecylenic acid + 0.0022 adrenic acid + 0.0264 arachidonate + 0.0001 behenic acid + 0.0001 cerotic acid + 0.0001 cis-cetoleic acid + 0.0001 cis-erucic acid + 0.0001 cis-gondoic acid + 0.0194 cis-vaccenic acid + 0.0221 DHA + 0.0141 dihomo-gamma-linolenate + 0.0038 DPA + 0.0001 eicosanoate + 0.0001 elaidate + 0.0035 EPA + 0.0081 gamma-linolenate + 0.0001 henicosanoic acid + 0.0001 lauric acid + 0.0001 lignocerate + 0.278 linoleate + 0.0023 linolenate + 0.0001 margaric acid + 0.0001 mead acid + 0.003 myristic acid + 0.0001 nervonic acid + 0.0001 nonadecylic acid + 0.4519 oleate + 0.0001 omega-3-arachidonic acid + 0.0849 palmitate + 0.014 palmitolate + 0.0001 pentadecylic acid + 0.0001 physeteric acid + 0.0584 stearate + 0.0026 stearidonic acid + 0.0001 tricosanoic acid + 0.0001 tridecylic acid + 0.0001 ximenic acid  (cytosol)
   Evidence: PMID 16137923

13. HMR_0689
   fatty acid-LD-PE pool (liver tissue) => 0.0005 (10Z)-heptadecenoic acid + 0.0005 (11Z,14Z)-eicosadienoic acid + 0.0005 (11Z,14Z,17Z)-eicosatrienoic acid + 0.0005 (13Z)-eicosenoic acid + 0.0005 (13Z)-octadecenoic acid + 0.0005 (13Z,16Z)-docosadienoic acid + 0.0052 (4Z,7Z,10Z,13Z,16Z)-DPA + 0.0005 (6Z,9Z)-octadecadienoic acid + 0.0005 (6Z,9Z,12Z,15Z,18Z)-TPA + 0.0005 (6Z,9Z,12Z,15Z,18Z,21Z)-THA + 0.0005 (7Z)-octadecenoic acid + 0.0005 (7Z)-tetradecenoic acid + 0.0005 (9E)-tetradecenoic acid + 0.0005 (9Z,12Z,15Z,18Z)-TTA + 0.0005 (9Z,12Z,15Z,18Z,21Z)-TPA + 0.0005 10,13,16,19-docosatetraenoic acid + 0.0005 10,13,16-docosatriynoic acid + 0.0005 12,15,18,21-tetracosatetraenoic acid + 0.0005 13,16,19-docosatrienoic acid + 0.0005 7-palmitoleic acid + 0.0005 8,11-eicosadienoic acid + 0.0005 9-eicosenoic acid + 0.0005 9-heptadecylenic acid + 0.0007 adrenic acid + 0.2125 arachidonate + 0.0005 behenic acid + 0.0005 cerotic acid + 0.0005 cis-cetoleic acid + 0.0005 cis-erucic acid + 0.0005 cis-gondoic acid + 0.0285 cis-vaccenic acid + 0.0459 DHA + 0.0411 dihomo-gamma-linolenate + 0.0067 DPA + 0.0005 eicosanoate + 0.0005 elaidate + 0.0221 EPA + 0.0011 gamma-linolenate + 0.0005 henicosanoic acid + 0.0005 lauric acid + 0.0005 lignocerate + 0.1312 linoleate + 0.0166 linolenate + 0.0005 margaric acid + 0.0005 mead acid + 0.0319 myristic acid + 0.0005 nervonic acid + 0.0005 nonadecylic acid + 0.0619 oleate + 0.0163 omega-3-arachidonic acid + 0.1243 palmitate + 0.0327 palmitolate + 0.0005 pentadecylic acid + 0.0005 physeteric acid + 0.1983 stearate + 0.0025 stearidonic acid + 0.0005 tricosanoic acid + 0.0005 tridecylic acid + 0.0005 ximenic acid  (cytosol)
   Evidence: PMID 16137923

14. HMR_0690
   fatty acid-LD-PS pool (liver tissue) => 0.0005 (10Z)-heptadecenoic acid + 0.0005 (11Z,14Z)-eicosadienoic acid + 0.0005 (11Z,14Z,17Z)-eicosatrienoic acid + 0.0005 (13Z)-eicosenoic acid + 0.0005 (13Z)-octadecenoic acid + 0.0005 (13Z,16Z)-docosadienoic acid + 0.0055 (4Z,7Z,10Z,13Z,16Z)-DPA + 0.0005 (6Z,9Z)-octadecadienoic acid + 0.0005 (6Z,9Z,12Z,15Z,18Z)-TPA + 0.0005 (6Z,9Z,12Z,15Z,18Z,21Z)-THA + 0.0005 (7Z)-octadecenoic acid + 0.0005 (7Z)-tetradecenoic acid + 0.0005 (9E)-tetradecenoic acid + 0.0005 (9Z,12Z,15Z,18Z)-TTA + 0.0005 (9Z,12Z,15Z,18Z,21Z)-TPA + 0.0005 10,13,16,19-docosatetraenoic acid + 0.0005 10,13,16-docosatriynoic acid + 0.0005 12,15,18,21-tetracosatetraenoic acid + 0.0005 13,16,19-docosatrienoic acid + 0.0005 7-palmitoleic acid + 0.0005 8,11-eicosadienoic acid + 0.0005 9-eicosenoic acid + 0.0005 9-heptadecylenic acid + 0.0043 adrenic acid + 0.2005 arachidonate + 0.0005 behenic acid + 0.0005 cerotic acid + 0.0005 cis-cetoleic acid + 0.0005 cis-erucic acid + 0.0005 cis-gondoic acid + 0.0131 cis-vaccenic acid + 0.0931 DHA + 0.0089 dihomo-gamma-linolenate + 0.0329 DPA + 0.0005 eicosanoate + 0.0005 elaidate + 0.0286 EPA + 0.0011 gamma-linolenate + 0.0005 henicosanoic acid + 0.0005 lauric acid + 0.0005 lignocerate + 0.0177 linoleate + 0.0035 linolenate + 0.0005 margaric acid + 0.0005 mead acid + 0.0055 myristic acid + 0.0005 nervonic acid + 0.0005 nonadecylic acid + 0.0323 oleate + 0.0174 omega-3-arachidonic acid + 0.0337 palmitate + 0.0058 palmitolate + 0.0005 pentadecylic acid + 0.0005 physeteric acid + 0.4731 stearate + 0.0025 stearidonic acid + 0.0005 tricosanoic acid + 0.0005 tridecylic acid + 0.0005 ximenic acid  (cytosol)
   Evidence: PMID 16137923

15. HMR_0691
   fatty acid-LD-PI pool (liver tissue) => 0.0005 (10Z)-heptadecenoic acid + 0.0005 (11Z,14Z)-eicosadienoic acid + 0.0005 (11Z,14Z,17Z)-eicosatrienoic acid + 0.0005 (13Z)-eicosenoic acid + 0.0005 (13Z)-octadecenoic acid + 0.0005 (13Z,16Z)-docosadienoic acid + 0.0124 (4Z,7Z,10Z,13Z,16Z)-DPA + 0.0005 (6Z,9Z)-octadecadienoic acid + 0.0005 (6Z,9Z,12Z,15Z,18Z)-TPA + 0.0005 (6Z,9Z,12Z,15Z,18Z,21Z)-THA + 0.0005 (7Z)-octadecenoic acid + 0.0005 (7Z)-tetradecenoic acid + 0.0005 (9E)-tetradecenoic acid + 0.0005 (9Z,12Z,15Z,18Z)-TTA + 0.0005 (9Z,12Z,15Z,18Z,21Z)-TPA + 0.0005 10,13,16,19-docosatetraenoic acid + 0.0005 10,13,16-docosatriynoic acid + 0.0005 12,15,18,21-tetracosatetraenoic acid + 0.0005 13,16,19-docosatrienoic acid + 0.0005 7-palmitoleic acid + 0.0005 8,11-eicosadienoic acid + 0.0005 9-eicosenoic acid + 0.0005 9-heptadecylenic acid + 0.0031 adrenic acid + 0.2118 arachidonate + 0.0005 behenic acid + 0.0005 cerotic acid + 0.0005 cis-cetoleic acid + 0.0005 cis-erucic acid + 0.0005 cis-gondoic acid + 0.0266 cis-vaccenic acid + 0.0269 DHA + 0.0228 dihomo-gamma-linolenate + 0.0101 DPA + 0.0005 eicosanoate + 0.0005 elaidate + 0.0043 EPA + 0.0012 gamma-linolenate + 0.0005 henicosanoic acid + 0.0005 lauric acid + 0.0005 lignocerate + 0.0678 linoleate + 0.0019 linolenate + 0.0005 margaric acid + 0.0005 mead acid + 0.0056 myristic acid + 0.0005 nervonic acid + 0.0005 nonadecylic acid + 0.136 oleate + 0.0179 omega-3-arachidonic acid + 0.0678 palmitate + 0.0053 palmitolate + 0.0005 pentadecylic acid + 0.0005 physeteric acid + 0.3553 stearate + 0.0027 stearidonic acid + 0.0005 tricosanoic acid + 0.0005 tridecylic acid + 0.0005 ximenic acid  (cytosol)
   Evidence: PMID 16137923

16. HMR_1185
   4(R)-hydroxy-dodec-(6Z)-enoate + CoA => (2E)-dodecenoyl-CoA + H+ + O2  (mitochondria)

17. HMR_1227
   4(S)-hydroxy-dodec-(6Z)-enoate + CoA => (2E)-dodecenoyl-CoA + H+ + O2  (mitochondria)

18. HMR_5233
   HDL remnant => 2 apoA1 + 30 H+ + 90 PC-LD pool + 25 PE-LD pool + 30 PS-LD pool + 75 SM pool  (lysosome)

19. HMR_5234
   2 apoA1 + 20 cholesterol + 160 cholesterol-ester pool + 30 H+ + 90 PC-LD pool + 25 PE-LD pool + 30 PS-LD pool + 75 SM pool => HDL  (endoplasmic reticulum)

20. HMR_5238
   LDL remnant => 25 2-lysolecithin pool + apoB100 + 110 CDP-diacylglycerol-LD-PI pool + 220 H+ + 425 PC-LD pool + 30 PE-LD pool + 160 SM pool  (lysosome)

21. HMR_5239
   25 2-lysolecithin pool + apoB100 + 110 CDP-diacylglycerol-LD-PI pool + 680 cholesterol + 1515 cholesterol-ester pool + 220 H+ + 425 PC-LD pool + 30 PE-LD pool + 160 SM pool => LDL  (endoplasmic reticulum)

22. HMR_5243
   VLDL remnant => 165 2-lysolecithin pool + apoB100 + 7 apoE + 500 cholesterol + 1645 cholesterol-ester pool + H+ + 2165 PC-LD pool + 185 PE-LD pool + PI pool + 755 SM pool  (lysosome)

23. cholesterol-ester pool formation and breakdown (HMR_10037)
   cholesterol-ester pool <=> 0.0004 cholesterol-ester-10,13,16,19-docosa + 0.0004 cholesterol-ester-10,13,16-docosa + 0.0004 cholesterol-ester-10-hepta + 0.0004 cholesterol-ester-11,14,17-eico + 0.0004 cholesterol-ester-11,14-eicosa + 0.0004 cholesterol-ester-11-docose + 0.0004 cholesterol-ester-11-eico + 0.0004 cholesterol-ester-12,15,18,21-tetracosa + 0.0004 cholesterol-ester-13,16,19-doco + 0.0004 cholesterol-ester-13,16-docosa + 0.0004 cholesterol-ester-13-docose + 0.0004 cholesterol-ester-13-eicose + 0.0004 cholesterol-ester-13-octade + 0.0004 cholesterol-ester-15-tetra + 0.0278 cholesterol-ester-4,7,10,13,16,19-doco + 0.0038 cholesterol-ester-4,7,10,13,16-docosa + 0.0116 cholesterol-ester-5,8,11,14,17-eico + 0.0004 cholesterol-ester-5,8,11-eico + 0.0004 cholesterol-ester-5-tetra + 0.0004 cholesterol-ester-6,9,12,15,18,21-tetra + 0.0004 cholesterol-ester-6,9,12,15,18-tetraco + 0.0025 cholesterol-ester-6,9,12,15-octa + 0.0004 cholesterol-ester-6,9-octa + 0.0059 cholesterol-ester-7,10,13,16,19-docosa + 0.0014 cholesterol-ester-7,10,13,16-docosa + 0.0004 cholesterol-ester-7-hexa + 0.0004 cholesterol-ester-7-octade + 0.0004 cholesterol-ester-7-tetrade + 0.0115 cholesterol-ester-8,11,14,17-eico + 0.0004 cholesterol-ester-8,11-eico + 0.0004 cholesterol-ester-9,12,15,18,21-tetra + 0.0004 cholesterol-ester-9,12,15,18-tetraco + 0.0004 cholesterol-ester-9-eicose + 0.0004 cholesterol-ester-9-heptade + 0.0004 cholesterol-ester-9-octa + 0.0004 cholesterol-ester-9-tetrade + 0.1083 cholesterol-ester-arach + 0.025 cholesterol-ester-cis-vac + 0.0215 cholesterol-ester-dihomo-gamma + 0.0004 cholesterol-ester-docosa + 0.0004 cholesterol-ester-eico + 0.0029 cholesterol-ester-gamma-lin + 0.0004 cholesterol-ester-heneico + 0.0004 cholesterol-ester-hepta + 0.0004 cholesterol-ester-hexacosa + 0.0004 cholesterol-ester-hexecose + 0.0004 cholesterol-ester-laur + 0.1915 cholesterol-ester-lin + 0.0084 cholesterol-ester-linolen + 0.0133 cholesterol-ester-myrist + 0.0004 cholesterol-ester-nanode + 0.1545 cholesterol-ester-ol + 0.222 cholesterol-ester-palm + 0.0219 cholesterol-ester-palmn + 0.0004 cholesterol-ester-penta + 0.1498 cholesterol-ester-stea + 0.0004 cholesterol-ester-tetraco + 0.0004 cholesterol-ester-trico + 0.0004 cholesterol-ester-tridec  (lysosome)

24. HMR_5244
   165 2-lysolecithin pool + apoB100 + 7 apoE + 500 cholesterol + 1645 cholesterol-ester pool + H+ + 2165 PC-LD pool + 185 PE-LD pool + PI pool + 755 SM pool + 10385 TAG-VLDL pool => VLDL  (endoplasmic reticulum)

25. HMR_5247
   chylomicron remnant => 2-lysolecithin pool + apoB48 + apoE + 2 cholesterol + 3 cholesterol-ester pool + 2 H+ + PC-LD pool + PE-LD pool + PI pool + PS-LD pool + SM pool + 90 TAG-chylomicron pool  (lysosome)

26. HMR_5257
   fatty acid-LD-PC pool (liver tissue) => 0.0005 (10Z)-heptadecenoic acid + 0.0005 (11Z,14Z)-eicosadienoic acid + 0.0005 (11Z,14Z,17Z)-eicosatrienoic acid + 0.0005 (13Z)-eicosenoic acid + 0.0005 (13Z)-octadecenoic acid + 0.0005 (13Z,16Z)-docosadienoic acid + 0.0039 (4Z,7Z,10Z,13Z,16Z)-DPA + 0.0005 (6Z,9Z)-octadecadienoic acid + 0.0005 (6Z,9Z,12Z,15Z,18Z)-TPA + 0.0005 (6Z,9Z,12Z,15Z,18Z,21Z)-THA + 0.0005 (7Z)-octadecenoic acid + 0.0005 (7Z)-tetradecenoic acid + 0.0005 (9E)-tetradecenoic acid + 0.0005 (9Z,12Z,15Z,18Z)-TTA + 0.0005 (9Z,12Z,15Z,18Z,21Z)-TPA + 0.0005 10,13,16,19-docosatetraenoic acid + 0.0005 10,13,16-docosatriynoic acid + 0.0005 12,15,18,21-tetracosatetraenoic acid + 0.0005 13,16,19-docosatrienoic acid + 0.0005 7-palmitoleic acid + 0.0005 8,11-eicosadienoic acid + 0.0005 9-eicosenoic acid + 0.0005 9-heptadecylenic acid + 0.0011 adrenic acid + 0.0709 arachidonate + 0.0005 behenic acid + 0.0005 cerotic acid + 0.0005 cis-cetoleic acid + 0.0005 cis-erucic acid + 0.0005 cis-gondoic acid + 0.0271 cis-vaccenic acid + 0.0252 DHA + 0.0228 dihomo-gamma-linolenate + 0.0056 DPA + 0.0005 eicosanoate + 0.0005 elaidate + 0.0109 EPA + 0.0036 gamma-linolenate + 0.0005 henicosanoic acid + 0.0005 lauric acid + 0.0005 lignocerate + 0.2479 linoleate + 0.0047 linolenate + 0.0005 margaric acid + 0.0005 mead acid + 0.0054 myristic acid + 0.0005 nervonic acid + 0.0005 nonadecylic acid + 0.1143 oleate + 0.0178 omega-3-arachidonic acid + 0.2781 palmitate + 0.0105 palmitolate + 0.0005 pentadecylic acid + 0.0005 physeteric acid + 0.1271 stearate + 0.0026 stearidonic acid + 0.0005 tricosanoic acid + 0.0005 tridecylic acid + 0.0005 ximenic acid  (endoplasmic reticulum)
   Evidence: PMID 16137923

27. Fatty acid pool formation and breakdown (HMR_10034)
   fatty acid pool <=> 0.0004 (10Z)-heptadecenoic acid + 0.0004 (11Z,14Z)-eicosadienoic acid + 0.0004 (11Z,14Z,17Z)-eicosatrienoic acid + 0.0004 (13Z)-eicosenoic acid + 0.0004 (13Z)-octadecenoic acid + 0.0004 (13Z,16Z)-docosadienoic acid + 0.0038 (4Z,7Z,10Z,13Z,16Z)-DPA + 0.0004 (6Z,9Z)-octadecadienoic acid + 0.0004 (6Z,9Z,12Z,15Z,18Z)-TPA + 0.0004 (6Z,9Z,12Z,15Z,18Z,21Z)-THA + 0.0004 (7Z)-octadecenoic acid + 0.0004 (7Z)-tetradecenoic acid + 0.0004 (9E)-tetradecenoic acid + 0.0004 (9Z,12Z,15Z,18Z)-TTA + 0.0004 (9Z,12Z,15Z,18Z,21Z)-TPA + 0.0004 10,13,16,19-docosatetraenoic acid + 0.0004 10,13,16-docosatriynoic acid + 0.0004 12,15,18,21-tetracosatetraenoic acid + 0.0004 13,16,19-docosatrienoic acid + 0.0004 7-palmitoleic acid + 0.0004 8,11-eicosadienoic acid + 0.0004 9-eicosenoic acid + 0.0004 9-heptadecylenic acid + 0.0014 adrenic acid + 0.1083 arachidonate + 0.0004 behenic acid + 0.0004 cerotic acid + 0.0004 cis-cetoleic acid + 0.0004 cis-erucic acid + 0.0004 cis-gondoic acid + 0.025 cis-vaccenic acid + 0.0278 DHA + 0.0215 dihomo-gamma-linolenate + 0.0059 DPA + 0.0004 eicosanoate + 0.0004 elaidate + 0.0116 EPA + 0.0029 gamma-linolenate + 0.0004 henicosanoic acid + 0.0004 lauric acid + 0.0004 lignocerate + 0.1915 linoleate + 0.0084 linolenate + 0.0004 margaric acid + 0.0004 mead acid + 0.0133 myristic acid + 0.0004 nervonic acid + 0.0004 nonadecylic acid + 0.1545 oleate + 0.0115 omega-3-arachidonic acid + 0.222 palmitate + 0.0219 palmitolate + 0.0004 pentadecylic acid + 0.0004 physeteric acid + 0.1498 stearate + 0.0025 stearidonic acid + 0.0004 tricosanoic acid + 0.0004 tridecylic acid + 0.0004 ximenic acid  (endoplasmic reticulum)

28. HMR_9022
   TAG-extraction => 0.5 TAG-chylomicron pool + 0.5 TAG-VLDL pool  (extracellular)

29. 1-acylglycerol-3-phosphate pool formation and breakdown (HMR_10035)
   1-acylglycerol-3P pool <=> 0.0004 1-acylglycerol-3P-10,13,16,19-doco + 0.0004 1-acylglycerol-3P-10,13,16-docosa + 0.0004 1-acylglycerol-3P-10-heptade + 0.0004 1-acylglycerol-3P-11,14,17-eico + 0.0004 1-acylglycerol-3P-11,14-eicosa + 0.0004 1-acylglycerol-3P-11-docose + 0.0004 1-acylglycerol-3P-11-eico + 0.0004 1-acylglycerol-3P-12,15,18,21-tetra + 0.0004 1-acylglycerol-3P-13,16,19-doco + 0.0004 1-acylglycerol-3P-13,16-docosa + 0.0004 1-acylglycerol-3P-13-docose + 0.0004 1-acylglycerol-3P-13-eicose + 0.0004 1-acylglycerol-3P-13-octade + 0.0004 1-acylglycerol-3P-15-tetra + 0.0278 1-acylglycerol-3P-4,7,10,13,16,19-doco + 0.0038 1-acylglycerol-3P-4,7,10,13,16-docosa + 0.0116 1-acylglycerol-3P-5,8,11,14,17-eico + 0.0004 1-acylglycerol-3P-5,8,11-eico + 0.0004 1-acylglycerol-3P-5-tetrade + 0.0004 1-acylglycerol-3P-6,9,12,15,18,21-tetra + 0.0004 1-acylglycerol-3P-6,9,12,15,18-tetraco + 0.0025 1-acylglycerol-3P-6,9,12,15-octa + 0.0004 1-acylglycerol-3P-6,9-octa + 0.0059 1-acylglycerol-3P-7,10,13,16,19-docosa + 0.0014 1-acylglycerol-3P-7,10,13,16-docosa + 0.0004 1-acylglycerol-3P-7-hexade + 0.0004 1-acylglycerol-3P-7-octade + 0.0004 1-acylglycerol-3P-7-tetrade + 0.0115 1-acylglycerol-3P-8,11,14,17-eico + 0.0004 1-acylglycerol-3P-8,11-eico + 0.0004 1-acylglycerol-3P-9,12,15,18,21-tetra + 0.0004 1-acylglycerol-3P-9,12,15,18-tetraco + 0.0004 1-acylglycerol-3P-9-eicose + 0.0004 1-acylglycerol-3P-9-heptade + 0.0004 1-acylglycerol-3P-9-octade + 0.0004 1-acylglycerol-3P-9-tetrade + 0.1083 1-acylglycerol-3P-arach + 0.025 1-acylglycerol-3P-cis-vac + 0.0215 1-acylglycerol-3P-dihomo-gamma + 0.0004 1-acylglycerol-3P-docosa + 0.0004 1-acylglycerol-3P-eico + 0.0029 1-acylglycerol-3P-gamma-lin + 0.0004 1-acylglycerol-3P-heneico + 0.0004 1-acylglycerol-3P-heptade + 0.0004 1-acylglycerol-3P-hexacosa + 0.0004 1-acylglycerol-3P-hexecose + 0.0004 1-acylglycerol-3P-laur + 0.1915 1-acylglycerol-3P-lin + 0.0084 1-acylglycerol-3P-linolen + 0.0133 1-acylglycerol-3P-myrist + 0.0004 1-acylglycerol-3P-nanode + 0.1545 1-acylglycerol-3P-ol + 0.222 1-acylglycerol-3P-palm + 0.0219 1-acylglycerol-3P-palmn + 0.0004 1-acylglycerol-3P-pentade + 0.1498 1-acylglycerol-3P-stea + 0.0004 1-acylglycerol-3P-tetraco + 0.0004 1-acylglycerol-3P-trico + 0.0004 1-acylglycerol-3P-tridec  (cytosol)

30. HMR_0555
   0.0001 1-acylglycerol-3P-10,13,16,19-doco + 0.0001 1-acylglycerol-3P-10,13,16-docosa + 0.0001 1-acylglycerol-3P-10-heptade + 0.0001 1-acylglycerol-3P-11,14,17-eico + 0.0001 1-acylglycerol-3P-11,14-eicosa + 0.0001 1-acylglycerol-3P-11-docose + 0.0001 1-acylglycerol-3P-11-eico + 0.0001 1-acylglycerol-3P-12,15,18,21-tetra + 0.0001 1-acylglycerol-3P-13,16,19-doco + 0.0001 1-acylglycerol-3P-13,16-docosa + 0.0001 1-acylglycerol-3P-13-docose + 0.0001 1-acylglycerol-3P-13-eicose + 0.0001 1-acylglycerol-3P-13-octade + 0.0001 1-acylglycerol-3P-15-tetra + 0.0005 1-acylglycerol-3P-4,7,10,13,16,19-doco + 0.0001 1-acylglycerol-3P-4,7,10,13,16-docosa + 0.0013 1-acylglycerol-3P-5,8,11,14,17-eico + 0.0001 1-acylglycerol-3P-5,8,11-eico + 0.0001 1-acylglycerol-3P-5-tetrade + 0.0001 1-acylglycerol-3P-6,9,12,15,18,21-tetra + 0.0001 1-acylglycerol-3P-6,9,12,15,18-tetraco + 0.0028 1-acylglycerol-3P-6,9,12,15-octa + 0.0001 1-acylglycerol-3P-6,9-octa + 0.0017 1-acylglycerol-3P-7,10,13,16,19-docosa + 0.0001 1-acylglycerol-3P-7,10,13,16-docosa + 0.0286 1-acylglycerol-3P-7-hexade + 0.0001 1-acylglycerol-3P-7-octade + 0.0001 1-acylglycerol-3P-7-tetrade + 0.0001 1-acylglycerol-3P-8,11,14,17-eico + 0.0001 1-acylglycerol-3P-8,11-eico + 0.0001 1-acylglycerol-3P-9,12,15,18,21-tetra + 0.0001 1-acylglycerol-3P-9,12,15,18-tetraco + 0.0001 1-acylglycerol-3P-9-eicose + 0.0001 1-acylglycerol-3P-9-heptade + 0.0001 1-acylglycerol-3P-9-octade + 0.0001 1-acylglycerol-3P-9-tetrade + 0.0024 1-acylglycerol-3P-arach + 0.0208 1-acylglycerol-3P-cis-vac + 0.0013 1-acylglycerol-3P-dihomo-gamma + 0.0001 1-acylglycerol-3P-docosa + 0.0001 1-acylglycerol-3P-eico + 0.0048 1-acylglycerol-3P-gamma-lin + 0.0001 1-acylglycerol-3P-heneico + 0.0001 1-acylglycerol-3P-heptade + 0.0001 1-acylglycerol-3P-hexacosa + 0.0001 1-acylglycerol-3P-hexecose + 0.0001 1-acylglycerol-3P-laur + 0.0741 1-acylglycerol-3P-lin + 0.0037 1-acylglycerol-3P-linolen + 0.0096 1-acylglycerol-3P-myrist + 0.0001 1-acylglycerol-3P-nanode + 0.122 1-acylglycerol-3P-ol + 0.64 1-acylglycerol-3P-palm + 0.0001 1-acylglycerol-3P-palmn + 0.0001 1-acylglycerol-3P-pentade + 0.082 1-acylglycerol-3P-stea + 0.0001 1-acylglycerol-3P-tetraco + 0.0001 1-acylglycerol-3P-trico + 0.0001 1-acylglycerol-3P-tridec => 1-acylglycerol-3P-LD-TG1 pool (liver tissue)  (cytosol)
   Evidence: PMID 16137923

31. HMR_0556
   0.0005 1-acylglycerol-3P-10,13,16,19-doco + 0.0005 1-acylglycerol-3P-10,13,16-docosa + 0.0005 1-acylglycerol-3P-10-heptade + 0.0005 1-acylglycerol-3P-11,14,17-eico + 0.0005 1-acylglycerol-3P-11,14-eicosa + 0.0005 1-acylglycerol-3P-11-docose + 0.0005 1-acylglycerol-3P-11-eico + 0.0005 1-acylglycerol-3P-12,15,18,21-tetra + 0.0005 1-acylglycerol-3P-13,16,19-doco + 0.0005 1-acylglycerol-3P-13,16-docosa + 0.0005 1-acylglycerol-3P-13-docose + 0.0005 1-acylglycerol-3P-13-eicose + 0.0005 1-acylglycerol-3P-13-octade + 0.0005 1-acylglycerol-3P-15-tetra + 0.0252 1-acylglycerol-3P-4,7,10,13,16,19-doco + 0.0039 1-acylglycerol-3P-4,7,10,13,16-docosa + 0.0109 1-acylglycerol-3P-5,8,11,14,17-eico + 0.0005 1-acylglycerol-3P-5,8,11-eico + 0.0005 1-acylglycerol-3P-5-tetrade + 0.0005 1-acylglycerol-3P-6,9,12,15,18,21-tetra + 0.0005 1-acylglycerol-3P-6,9,12,15,18-tetraco + 0.0026 1-acylglycerol-3P-6,9,12,15-octa + 0.0005 1-acylglycerol-3P-6,9-octa + 0.0056 1-acylglycerol-3P-7,10,13,16,19-docosa + 0.0011 1-acylglycerol-3P-7,10,13,16-docosa + 0.0105 1-acylglycerol-3P-7-hexade + 0.0005 1-acylglycerol-3P-7-octade + 0.0005 1-acylglycerol-3P-7-tetrade + 0.0178 1-acylglycerol-3P-8,11,14,17-eico + 0.0005 1-acylglycerol-3P-8,11-eico + 0.0005 1-acylglycerol-3P-9,12,15,18,21-tetra + 0.0005 1-acylglycerol-3P-9,12,15,18-tetraco + 0.0005 1-acylglycerol-3P-9-eicose + 0.0005 1-acylglycerol-3P-9-heptade + 0.0005 1-acylglycerol-3P-9-octade + 0.0005 1-acylglycerol-3P-9-tetrade + 0.0709 1-acylglycerol-3P-arach + 0.0271 1-acylglycerol-3P-cis-vac + 0.0228 1-acylglycerol-3P-dihomo-gamma + 0.0005 1-acylglycerol-3P-docosa + 0.0005 1-acylglycerol-3P-eico + 0.0036 1-acylglycerol-3P-gamma-lin + 0.0005 1-acylglycerol-3P-heneico + 0.0005 1-acylglycerol-3P-heptade + 0.0005 1-acylglycerol-3P-hexacosa + 0.0005 1-acylglycerol-3P-hexecose + 0.0005 1-acylglycerol-3P-laur + 0.2479 1-acylglycerol-3P-lin + 0.0047 1-acylglycerol-3P-linolen + 0.0054 1-acylglycerol-3P-myrist + 0.0005 1-acylglycerol-3P-nanode + 0.1143 1-acylglycerol-3P-ol + 0.2781 1-acylglycerol-3P-palm + 0.0005 1-acylglycerol-3P-palmn + 0.0005 1-acylglycerol-3P-pentade + 0.1271 1-acylglycerol-3P-stea + 0.0005 1-acylglycerol-3P-tetraco + 0.0005 1-acylglycerol-3P-trico + 0.0005 1-acylglycerol-3P-tridec => 1-acylglycerol-3P-LD-PC pool (liver tissue)  (cytosol)
   Evidence: PMID 16137924

32. HMR_0557
   0.0005 1-acylglycerol-3P-10,13,16,19-doco + 0.0005 1-acylglycerol-3P-10,13,16-docosa + 0.0005 1-acylglycerol-3P-10-heptade + 0.0005 1-acylglycerol-3P-11,14,17-eico + 0.0005 1-acylglycerol-3P-11,14-eicosa + 0.0005 1-acylglycerol-3P-11-docose + 0.0005 1-acylglycerol-3P-11-eico + 0.0005 1-acylglycerol-3P-12,15,18,21-tetra + 0.0005 1-acylglycerol-3P-13,16,19-doco + 0.0005 1-acylglycerol-3P-13,16-docosa + 0.0005 1-acylglycerol-3P-13-docose + 0.0005 1-acylglycerol-3P-13-eicose + 0.0005 1-acylglycerol-3P-13-octade + 0.0005 1-acylglycerol-3P-15-tetra + 0.0459 1-acylglycerol-3P-4,7,10,13,16,19-doco + 0.0052 1-acylglycerol-3P-4,7,10,13,16-docosa + 0.0221 1-acylglycerol-3P-5,8,11,14,17-eico + 0.0005 1-acylglycerol-3P-5,8,11-eico + 0.0005 1-acylglycerol-3P-5-tetrade + 0.0005 1-acylglycerol-3P-6,9,12,15,18,21-tetra + 0.0005 1-acylglycerol-3P-6,9,12,15,18-tetraco + 0.0025 1-acylglycerol-3P-6,9,12,15-octa + 0.0005 1-acylglycerol-3P-6,9-octa + 0.0067 1-acylglycerol-3P-7,10,13,16,19-docosa + 0.0007 1-acylglycerol-3P-7,10,13,16-docosa + 0.0327 1-acylglycerol-3P-7-hexade + 0.0005 1-acylglycerol-3P-7-octade + 0.0005 1-acylglycerol-3P-7-tetrade + 0.0163 1-acylglycerol-3P-8,11,14,17-eico + 0.0005 1-acylglycerol-3P-8,11-eico + 0.0005 1-acylglycerol-3P-9,12,15,18,21-tetra + 0.0005 1-acylglycerol-3P-9,12,15,18-tetraco + 0.0005 1-acylglycerol-3P-9-eicose + 0.0005 1-acylglycerol-3P-9-heptade + 0.0005 1-acylglycerol-3P-9-octade + 0.0005 1-acylglycerol-3P-9-tetrade + 0.2125 1-acylglycerol-3P-arach + 0.0285 1-acylglycerol-3P-cis-vac + 0.0411 1-acylglycerol-3P-dihomo-gamma + 0.0005 1-acylglycerol-3P-docosa + 0.0005 1-acylglycerol-3P-eico + 0.0011 1-acylglycerol-3P-gamma-lin + 0.0005 1-acylglycerol-3P-heneico + 0.0005 1-acylglycerol-3P-heptade + 0.0005 1-acylglycerol-3P-hexacosa + 0.0005 1-acylglycerol-3P-hexecose + 0.0005 1-acylglycerol-3P-laur + 0.1312 1-acylglycerol-3P-lin + 0.0166 1-acylglycerol-3P-linolen + 0.0319 1-acylglycerol-3P-myrist + 0.0005 1-acylglycerol-3P-nanode + 0.0619 1-acylglycerol-3P-ol + 0.1243 1-acylglycerol-3P-palm + 0.0005 1-acylglycerol-3P-palmn + 0.0005 1-acylglycerol-3P-pentade + 0.1983 1-acylglycerol-3P-stea + 0.0005 1-acylglycerol-3P-tetraco + 0.0005 1-acylglycerol-3P-trico + 0.0005 1-acylglycerol-3P-tridec => 1-acylglycerol-3P-LD-PE pool (liver tissue)  (cytosol)
   Evidence: PMID 16137925